CoA synthesis in Aeromonas hydrophila RB AH
Subsystem of AGORA2 Aeromonas hydrophila RB AH, a genome-scale metabolic model of Aeromonas hydrophila RB AH, version 2.01. It holds 11 reactions and 13 genes.

- 3-methyl-2-oxobutanoate + H2O + 5,10-Methylenetetrahydrofolate => 2-Dehydropantoate + 5,6,7,8-Tetrahydrofolate in the cytosol. 3-methyl-2-oxobutanoate hydroxymethyltransferase (EC 2.1.2.11), encoded by Aeromonas_hydrophila_RB_AH__.RAST.CDS.4863 or Aeromonas_hydrophila_RB_AH__.RAST.CDS.4864 or Aeromonas_hydrophila_RB_AH__.RAST.CDS.4871 or Aeromonas_hydrophila_RB_AH__.RAST.CDS.13.
- 2-Dehydropantoate + H+ + NADPH <=> NADP+ + (R)-Pantoate in the cytosol. 2 dehydropantoate 2 reductase (EC 1.1.1.169), encoded by Aeromonas_hydrophila_RB_AH__.RAST.CDS.4152 or Aeromonas_hydrophila_RB_AH__.RAST.CDS.2892.
- beta-alanine + ATP + (R)-Pantoate => AMP + H+ + (R)-Pantothenate + Diphosphate in the cytosol. pantothenate synthase (EC 6.3.2.1), encoded by Aeromonas_hydrophila_RB_AH__.RAST.CDS.4861 or Aeromonas_hydrophila_RB_AH__.RAST.CDS.11.
- ATP + (R)-Pantothenate => D-4-Phosphopantothenate + ADP + H+ in the cytosol. Pantothenate Kinase (EC 2.7.1.33), encoded by Aeromonas_hydrophila_RB_AH__.RAST.CDS.3771.
- D-4-Phosphopantothenate + ATP + L-cysteine => N-((R)-4-Phosphopantothenoyl)-L-cysteine + AMP + H+ + Diphosphate in the cytosol. Phosphopantothenate-Cysteine Ligase (EC 6.3.2.-, 6.3.2.5), encoded by Aeromonas_hydrophila_RB_AH__.RAST.CDS.4160.
- N-((R)-4-Phosphopantothenoyl)-L-cysteine + H+ => CO2 + Pantetheine 4-phosphate in the cytosol. Phosphopantothenoylcysteine Decarboxylase (EC 4.1.1.36), encoded by Aeromonas_hydrophila_RB_AH__.RAST.CDS.4160 and Aeromonas_hydrophila_RB_AH__.RAST.CDS.4160.
- ATP + H+ + Pantetheine 4-phosphate => Dephospho-CoA + Diphosphate in the cytosol. Phosphopantetheine Adenylyltransferase (Ec 2.7.7.3), encoded by Aeromonas_hydrophila_RB_AH__.RAST.CDS.4167.
- ATP + Dephospho-CoA => ADP + CoA + H+ in the cytosol. Dephospho Coenzyme A Kinase (EC 2.7.1.24), encoded by Aeromonas_hydrophila_RB_AH__.RAST.CDS.4538.
- D-4-Phosphopantothenate + CTP + L-cysteine => N-((R)-4-Phosphopantothenoyl)-L-cysteine + CMP + H+ + Diphosphate in the cytosol. (R)-4-Phosphopantothenate:L-Cysteine Ligase Ec:6.3.2.5, encoded by Aeromonas_hydrophila_RB_AH__.RAST.CDS.4160.
- apoprotein + CoA => acyl carrier protein + H+ + adenosine 3,5-bismonophosphate(4-) in the cytosol. acyl-carrier protein synthase (EC 2.7.8.7), no gene assigned.
- acyl carrier protein + H2O => apoprotein + H+ + Pantetheine 4-phosphate in the cytosol. [acyl-carrier-protein] phosphodiesterase (EC 3.1.4.14), encoded by Aeromonas_hydrophila_RB_AH__.RAST.CDS.854.